Organism: Candidatus Halobonum tyrrellensis G22. Proteins placed by automatic annotation (unreviewed entries).

Sub-pathway: heme O from protoheme
Step 1 of 1: heme o synthase (EC 2.5.1.141). Genes: ctaB (K933_08492, V4HKN0)
  heme b + (2E,6E)-farnesyl diphosphate + H2O = Fe(II)-heme o + diphosphate [RHEA:28070]

Pathway: heme O biosynthesis (porphyrin-containing compound metabolism) in Candidatus Halobonum tyrrellensis G22.
